Organism: Fragaria vesca
Source: MapMan bin assignment (PLAZA 5.0)

Genes assigned to this bin (23):
FvH4_3g02773, FvH4_3g02731, FvH4_3g20010, FvH4_2g29871, FvH4_2g29861, FvH4_3g02752, FvH4_3g02870, FvH4_6g51060, FvH4_2g29620, FvH4_3g02774, FvH4_2g29870, FvH4_3g02770, FvH4_4g26070, FvH4_3g02834, FvH4_3g02800, FvH4_3g02732, FvH4_3g02751, FvH4_3g02754, FvH4_3g02820, FvH4_3g19870, FvH4_2g29878, FvH4_5g05520, FvH4_4g26071

MapMan bin: Protein modification > phosphorylation > TKL protein kinase superfamily > protein kinase (DUF26)
Identifier: 18.4.1.17
Parent bin: Protein modification > phosphorylation > TKL protein kinase superfamily
